A KEGG organism pathway
Organism: Rossellomorea marisflavi (Prokaryotes > Bacteria > Bacilli > Rossellomorea)
Genes are placed on KEGG's reference pathway by orthology. The organism may not use every step.

[Reactions]
* 5-Oxoproline => L-Glutamate. ATP + 5-Oxoproline + 2 H2O <=> ADP + Orthophosphate + L-Glutamate (R00251, EC 3.5.2.9). Catalysed by 5-oxoprolinase (ATP-hydrolysing) subunit A: pxpA (D5E69_12510).
* Glutathione => Glutathione disulfide. Hydrogen peroxide + 2 Glutathione <=> Glutathione disulfide + 2 H2O (R00274, EC 1.11.1.9). Catalysed by glutathione peroxidase: D5E69_00070.
* Glutathione => Cys-Gly + L-Glutamate. Glutathione + H2O <=> Cys-Gly + L-Glutamate (R00494, EC 3.4.19.13). Catalysed by gamma-glutamyltranspeptidase / glutathione hydrolase: D5E69_18995.
* Cys-Gly => Glycine + L-Cysteine. Cys-Gly + H2O <=> L-Cysteine + Glycine (R00899, EC 3.4.11.1). Catalysed by leucyl aminopeptidase: D5E69_17550.
* Glutathione + L-Amino acid => (5-L-Glutamyl)-L-amino acid + Cys-Gly. Glutathione + L-Amino acid <=> Cys-Gly + (5-L-Glutamyl)-L-amino acid (R01262, EC 2.3.2.2). Catalysed by gamma-glutamyltranspeptidase / glutathione hydrolase: D5E69_18995.
* R-S-Glutathione => R-S-Cysteinylglycine + L-Glutamate. R-S-Glutathione + H2O <=> R-S-Cysteinylglycine + L-Glutamate (R03916, EC 2.3.2.2). Catalysed by gamma-glutamyltranspeptidase / glutathione hydrolase: D5E69_18995.
* R-S-Cysteinylglycine => S-Substituted L-cysteine + Glycine. R-S-Cysteinylglycine + H2O <=> S-Substituted L-cysteine + Glycine (R04951, EC 3.4.11.1). Catalysed by leucyl aminopeptidase: D5E69_17550.
* NADP+ => NADPH. Isocitrate + NADP+ <=> 2-Oxoglutarate + CO2 + NADPH + H+ (R00267, EC 1.1.1.42). Catalysed by isocitrate dehydrogenase: D5E69_16270.
* NADP+ => NADPH. 6-Phospho-D-gluconate + NADP+ <=> D-Ribulose 5-phosphate + CO2 + NADPH + H+ (R01528, EC 1.1.1.44). Catalysed by 6-phosphogluconate dehydrogenase: gndA (D5E69_08875).
* NADP+ => NADPH. beta-D-Glucose 6-phosphate + NADP+ <=> D-Glucono-1,5-lactone 6-phosphate + NADPH + H+ (R02736, EC 1.1.1.363, 1.1.1.49). Catalysed by glucose-6-phosphate 1-dehydrogenase: D5E69_14000.
* Putrescine => Spermidine. S-Adenosylmethioninamine + Putrescine <=> 5'-Methylthioadenosine + Spermidine (R01920, EC 2.5.1.16). Catalysed by spermidine synthase: speE (D5E69_04510), speE (D5E69_21215).
* Cadaverine => Aminopropylcadaverine. S-Adenosylmethioninamine + Cadaverine <=> 5'-Methylthioadenosine + Aminopropylcadaverine (R08359, EC 2.5.1.16). Catalysed by spermidine synthase: speE.

This pathway is Glutathione metabolism - Rossellomorea marisflavi.
KEGG pathway rmf00480
Class: Metabolism > Metabolism of other amino acids
